Clusters of the STRING functional association network
Organism: Myroides odoratimimus

Mixed, incl. DedA family, and Cellular response to pH: ALU24707.1, ALU25143.1, kup, ALU25690.1, ALU26651.1, ALU28196.1
Mixed, incl. Beta-lactamase, class-D active site, and Serine aminopeptidase, S33: ALU25005.1, ALU28260.1, ALU25006.1, ALU25008.1, ALU26075.1, ALU26542.1, ALU26543.1, ALU26544.1, ALU26545.1, ALU26622.1, ALU26623.1, ALU26624.1, ALU27123.1, ALU27124.1, ALU27125.1, ALU27226.1, ALU27537.1, ALU28128.1, ALU28130.1, ALU28131.1
Mixed, incl. Beta-lactamase, class-D active site, and Serine aminopeptidase, S33: ALU25005.1, ALU28260.1, ALU25006.1, ALU25008.1, ALU26542.1, ALU26543.1, ALU26544.1, ALU26545.1, ALU26622.1, ALU26623.1, ALU26624.1, ALU27537.1
Serine aminopeptidase, S33, and Vicinal oxygen chelate (VOC) domain: ALU26542.1, ALU26543.1, ALU26544.1, ALU26545.1, ALU27537.1
Mixed, incl. Protein phosphatase 2A homologues, catalytic domain., and Methyltransferase type 11: ALU26075.1, ALU27123.1, ALU27124.1, ALU27125.1, ALU27226.1, ALU28128.1, ALU28130.1, ALU28131.1
Mixed, incl. Response to glycoside, and Protein of unknown function DUF6266: ALU24827.1, ALU25009.1, ALU25442.1, ALU25443.1, ALU25444.1, ALU25445.1, ALU25953.1, ALU25954.1, ALU25955.1, ALU26114.1, ALU26447.1, ALU26448.1, ALU26450.1, ALU26452.1, ALU26453.1, ALU26538.1, ALU27045.1, ALU27046.1, ALU27424.1, ALU27426.1, ALU27429.1, ALU28379.1, ALU27430.1, ALU27467.1, ALU27468.1, ALU27473.1, ALU27475.1, ALU27478.1, ALU28384.1, ALU27479.1, ALU27523.1, ALU27524.1, ALU27525.1, ALU27582.1, ALU28228.1, ALU28229.1
Mixed, incl. Response to glycoside, and Protein of unknown function DUF6266: ALU24827.1, ALU25009.1, ALU25442.1, ALU25443.1, ALU25444.1, ALU25445.1, ALU25953.1, ALU25954.1, ALU25955.1, ALU26114.1, ALU26538.1, ALU27045.1, ALU27046.1, ALU27424.1, ALU27426.1, ALU27429.1, ALU28379.1, ALU27430.1, ALU27467.1, ALU27468.1, ALU27473.1, ALU27475.1, ALU27478.1, ALU28384.1, ALU27479.1, ALU27582.1, ALU28228.1, ALU28229.1
Mixed, incl. Response to glycoside, and Protein of unknown function DUF6266: ALU24827.1, ALU25009.1, ALU25953.1, ALU25954.1, ALU25955.1, ALU26114.1, ALU26538.1, ALU27045.1, ALU27046.1, ALU27424.1, ALU27426.1, ALU27429.1, ALU28379.1, ALU27430.1, ALU27473.1, ALU27475.1, ALU27478.1, ALU28384.1, ALU27479.1, ALU27582.1, ALU28228.1, ALU28229.1
Mixed, incl. Response to glycoside, and Protein of unknown function DUF6266: ALU24827.1, ALU25009.1, ALU26114.1, ALU26538.1, ALU27045.1, ALU27046.1, ALU27424.1, ALU27426.1, ALU27429.1, ALU28379.1, ALU27430.1, ALU27473.1, ALU27475.1, ALU27478.1, ALU28384.1, ALU27479.1, ALU27582.1
Response to glycoside, and Protein of unknown function DUF6266: ALU24827.1, ALU25009.1, ALU26114.1, ALU26538.1, ALU27045.1, ALU27046.1, ALU27424.1, ALU27426.1, ALU27473.1, ALU27475.1, ALU27582.1
Aminoglycoside 6-adenylyltransferase, and Protein of unknown function DUF6266: ALU24827.1, ALU25009.1, ALU26114.1, ALU26538.1, ALU27424.1, ALU27475.1
DNA topoisomerase, type IIA-like domain superfamily, and Virulence factor BrkB: recF, gyrA, gyrB, ALU27308.1, ALU27309.1, ALU27310.1, dnaA
Mixed, incl. Peptidase S9A, N-terminal domain, and Isochorismatase-like: ALU26447.1, ALU26448.1, ALU26450.1, ALU26452.1, ALU26453.1
Mostly uncharacterized, incl. Rhodanese-like domain, and Erythromycin esterase: ALU25981.1, ALU25982.1, ALU25983.1, ALU25984.1, ALU25985.1, ALU25986.1, ALU25987.1, ALU26546.1, ALU26547.1, ALU26684.1, ALU26685.1, ALU26872.1, ALU28352.1, ALU26873.1, ALU26874.1, ALU26875.1, rlmH, ALU27568.1, ALU27569.1, ALU27570.1, ALU27571.1, ALU27572.1, ALU27573.1, ALU27574.1, ALU27575.1, ALU27576.1, ALU27577.1, ALU27578.1, ALU27579.1, ALU27580.1, ALU27581.1
Mostly uncharacterized, incl. Erythromycin esterase, and Transcription regulator PadR, N-terminal: ALU26546.1, ALU26547.1, ALU26872.1, ALU28352.1, ALU26873.1, ALU26874.1, ALU26875.1, rlmH, ALU27568.1, ALU27569.1, ALU27570.1, ALU27571.1, ALU27572.1, ALU27573.1, ALU27574.1, ALU27575.1, ALU27576.1, ALU27577.1, ALU27578.1, ALU27579.1, ALU27580.1, ALU27581.1
Mostly uncharacterized, incl. Transcription regulator PadR, N-terminal, and Methyltransferase domain: rlmH, ALU27568.1, ALU27569.1, ALU27570.1, ALU27571.1, ALU27572.1, ALU27573.1, ALU27574.1, ALU27575.1, ALU27576.1, ALU27577.1, ALU27578.1, ALU27579.1, ALU27580.1, ALU27581.1
Transcription regulator PadR, N-terminal, and Transmembrane helix: ALU27568.1, ALU27569.1, ALU27570.1, ALU27571.1, ALU27572.1, ALU27573.1, ALU27574.1, ALU27575.1, ALU27576.1, ALU27579.1
Transcription regulator PadR, N-terminal, and Transmembrane helix: ALU27568.1, ALU27569.1, ALU27571.1, ALU27576.1, ALU27579.1
Mixed, incl. Esterase-like, and Cro/C1-type helix-turn-helix domain: ALU26872.1, ALU28352.1, ALU26873.1, ALU26874.1, ALU26875.1
Mixed, incl. S1 domain, and Siderophore transmembrane transporter activity: ALU25981.1, ALU25982.1, ALU25983.1, ALU25985.1, ALU25986.1, ALU25987.1
Mixed, incl. Integrase, catalytic core, and Transposase IS3/IS911family: ALU28247.1, AS202_00915, ALU24841.1, ALU24849.1, ALU24850.1, ALU25105.1, ALU25846.1, ALU27168.1, ALU27330.1, ALU27331.1, ALU27333.1, ALU27336.1, ALU27337.1, AS202_14730, ALU27339.1, AS202_15015, ALU27388.1, AS202_15060, ALU27396.1, ALU27445.1, ALU28380.1, ALU27529.1, ALU27685.1, ALU27870.1, ALU28097.1, ALU28098.1, ALU28099.1, ALU28100.1, ALU28101.1, ALU28102.1, ALU28103.1, ALU28104.1, ALU28414.1, ALU28148.1, ALU28149.1
Mixed, incl. Metal-dependent hydrolase, and Primosome complex: ALU28247.1, AS202_00915, ALU24841.1, ALU27168.1, AS202_14730, ALU27339.1, AS202_15060, ALU27396.1, ALU27529.1, ALU28097.1, ALU28098.1, ALU28099.1, ALU28100.1, ALU28101.1, ALU28102.1, ALU28103.1, ALU28104.1, ALU28414.1
Mixed, incl. DDE transposase retroviral integrase sub-family, and Streptomycin adenylyltransferase: ALU28247.1, ALU27168.1, AS202_14730, ALU27339.1, AS202_15060, ALU27396.1, ALU28414.1
Metal-dependent hydrolase, and Peptidyl-histidine phosphorylation: ALU28100.1, ALU28101.1, ALU28102.1, ALU28103.1, ALU28104.1
Primosome, and Methylated-DNA-[protein]-cysteine S-methyltransferase, active site: ALU24812.1, ALU25231.1, ALU25241.1, dnaG, ALU26972.1, ALU27809.1
Mixed, incl. Integrase, catalytic core, and Transposase IS3/IS911family: ALU24849.1, ALU24850.1, ALU25105.1, ALU25846.1, ALU27330.1, ALU27331.1, ALU27333.1, ALU27336.1, ALU27337.1, AS202_15015, ALU27388.1, ALU27445.1, ALU28380.1, ALU27685.1, ALU27870.1, ALU28148.1, ALU28149.1
DDE transposase sub-family, and Transposase IS3/IS911family: ALU25105.1, ALU25846.1, ALU27330.1, ALU27331.1, ALU27336.1, ALU27337.1, AS202_15015, ALU27388.1, ALU27445.1, ALU28380.1, ALU27870.1
DDE transposase sub-family, and Transposase IS3/IS911family: ALU27330.1, ALU27331.1, ALU27336.1, ALU27337.1, AS202_15015, ALU27388.1
Mixed, incl. Single-stranded RNA binding, and DDE transposase retroviral integrase sub-family: ALU24849.1, ALU24850.1, ALU27685.1, ALU28148.1, ALU28149.1
Mixed, incl. DNA2/NAM7 helicase, helicase domain, and Response to abiotic stimulus: ALU24833.1, ALU25136.1, ALU25724.1, ALU25725.1, ALU25794.1, ALU25795.1, ALU26180.1, ALU26181.1, ALU26638.1, ALU26639.1, ALU26640.1, ALU26641.1, ALU27002.1, ALU27216.1, ALU27217.1, ALU27218.1, ALU27221.1, ALU27222.1, ALU27223.1, ALU27224.1, ALU27225.1, ALU27469.1, ALU27798.1, ALU27939.1, ALU28025.1, ALU28026.1, ALU28029.1, ALU28119.1, AS202_19670
Mixed, incl. DNA2/NAM7 helicase, helicase domain, and Response to radiation: ALU24833.1, ALU25136.1, ALU25724.1, ALU25725.1, ALU26180.1, ALU26181.1, ALU27002.1, ALU27216.1, ALU27217.1, ALU27218.1, ALU27221.1, ALU27222.1, ALU27223.1, ALU27224.1, ALU27225.1, ALU28025.1, ALU28026.1, ALU28029.1
Mostly uncharacterized, incl. AAA domain, and Peroxiredoxin, AhpC-type: ALU25724.1, ALU25725.1, ALU27002.1, ALU27216.1, ALU27217.1, ALU27218.1, ALU27221.1, ALU27222.1, ALU27223.1, ALU27224.1, ALU27225.1
Mixed, incl. Response to pH, and Magnesium ion transport: ALU25724.1, ALU25725.1, ALU27002.1, ALU27216.1, ALU27217.1, ALU27218.1
Mixed, incl. AAA domain, and Peroxiredoxin, AhpC-type: ALU27221.1, ALU27222.1, ALU27223.1, ALU27224.1, ALU27225.1
Mixed, incl. Response to radiation, and DNA2/NAM7 helicase, helicase domain: ALU24833.1, ALU25136.1, ALU26180.1, ALU26181.1, ALU28025.1, ALU28026.1, ALU28029.1
Mixed, incl. DDE transposase sub-family, and HIT domain: ALU25794.1, ALU25795.1, ALU26638.1, ALU26639.1, ALU26640.1, ALU26641.1, ALU27469.1, ALU27798.1, ALU27939.1, ALU28119.1, AS202_19670
DDE transposase sub-family, and Phospholipase/Carboxylesterase: ALU27469.1, ALU27798.1, ALU27939.1, ALU28119.1, AS202_19670
Mostly uncharacterized, incl. MPN domain, and Protein transport across the cell outer membrane: ALU24692.1, ALU24693.1, ALU24694.1, ALU24695.1, ALU24696.1, ALU24785.1, ALU24989.1, ALU24990.1, ALU24992.1, ALU24993.1, ALU25087.1, ALU28262.1, ALU25315.1, ALU25326.1, ALU28282.1, ALU28286.1, ALU25483.1, ALU25484.1, ALU25489.1, ALU25490.1, dinB, ALU25492.1, ALU28304.1, ALU25965.1, ALU25966.1, ALU25967.1, ALU25969.1, ALU25970.1, ALU26050.1, ALU26674.1, ALU26853.1, ALU26854.1, ALU26855.1, ALU26856.1, ALU26857.1, ALU27019.1, ALU27443.1, ALU27444.1, ALU27562.1, ALU27566.1, ALU27698.1, ALU27699.1, ALU27702.1, ALU27703.1, ALU27857.1, ALU28182.1, ALU28184.1, ALU28185.1
Mostly uncharacterized, incl. RadC-like JAB domain, and Protein transport across the cell outer membrane: ALU24785.1, ALU24989.1, ALU24990.1, ALU24992.1, ALU24993.1, ALU25087.1, ALU28262.1, ALU25315.1, ALU25326.1, ALU28282.1, ALU28286.1, ALU25483.1, ALU25484.1, ALU25489.1, ALU25490.1, dinB, ALU25492.1, ALU28304.1, ALU25965.1, ALU25966.1, ALU25967.1, ALU25969.1, ALU25970.1, ALU26050.1, ALU26674.1, ALU26853.1, ALU26854.1, ALU26855.1, ALU26856.1, ALU26857.1, ALU27019.1, ALU27443.1, ALU27444.1, ALU27562.1, ALU27566.1, ALU27698.1, ALU27699.1, ALU27702.1, ALU27703.1, ALU27857.1, ALU28182.1, ALU28184.1, ALU28185.1
Mostly uncharacterized, incl. Protein transport across the cell outer membrane, and MPN domain: ALU24785.1, ALU24989.1, ALU24990.1, ALU24992.1, ALU24993.1, ALU25087.1, ALU28262.1, ALU25315.1, ALU25326.1, ALU28282.1, ALU28286.1, ALU25483.1, ALU25484.1, ALU25489.1, ALU25490.1, dinB, ALU25492.1, ALU28304.1, ALU25965.1, ALU25966.1, ALU25967.1, ALU25969.1, ALU25970.1, ALU26050.1, ALU26674.1, ALU27019.1, ALU27443.1, ALU27444.1, ALU27562.1, ALU27566.1, ALU27698.1, ALU27699.1, ALU27702.1, ALU27703.1, ALU27857.1, ALU28182.1, ALU28184.1, ALU28185.1
